A KEGG organism pathway
Organism: Weissella hellenica (Prokaryotes > Bacteria > Bacilli > Weissella)
The steps and any description are KEGG's general ones. This genome's genes are matched to them by orthology.

Reactions
* 1-Acyl-sn-glycerol 3-phosphate => Phosphatidate. Phosphatidate + CoA <=> 1-Acyl-sn-glycerol 3-phosphate + Acyl-CoA (R02241, EC 2.3.1.51). Catalysed by 1-acyl-sn-glycerol-3-phosphate acyltransferase: EFA59_03810.
* Glycerol => sn-Glycerol 3-phosphate. ATP + Glycerol <=> ADP + sn-Glycerol 3-phosphate (R00847, EC 2.7.1.30). Catalysed by glycerol kinase: glpK (EFA59_01220), glpK (EFA59_06140), glpK (EFA59_07495).
* Acyl phosphate + sn-Glycerol 3-phosphate => 1-Acyl-sn-glycerol 3-phosphate. Acyl phosphate + sn-Glycerol 3-phosphate <=> 1-Acyl-sn-glycerol 3-phosphate + Orthophosphate (R12241, EC 2.3.1.275). Catalysed by acyl phosphate:glycerol-3-phosphate acyltransferase: plsY (EFA59_05265).
* 1,2-Diacyl-sn-glycerol => Phosphatidate. ATP + 1,2-Diacyl-sn-glycerol <=> ADP + Phosphatidate (R02240, EC 2.7.1.107). Catalysed by diacylglycerol kinase (ATP): EFA59_03265.
* Diglucosyldiacylglycerol => Glycerophosphoglycoglycerolipid. Phosphatidylglycerol + Diglucosyldiacylglycerol <=> 1,2-Diacyl-sn-glycerol + Glycerophosphoglycoglycerolipid (R05081, EC 2.7.8.20). Catalysed by lipoteichoic acid synthase: EFA59_00075, EFA59_02390.
* Digalactosyl-diacylglycerol => 1,2-Diacyl-3-beta-D-galactosyl-sn-glycerol. Digalactosyl-diacylglycerol + H2O <=> 1,2-Diacyl-3-beta-D-galactosyl-sn-glycerol + D-Galactose (R04470, EC 3.2.1.22). Catalysed by alpha-galactosidase: EFA59_01605, EFA59_04135.
* 1,2-Diacyl-sn-glycerol => 1,2-Diacyl-3-alpha-D-glucosyl-sn-glycerol. UDP-glucose + 1,2-Diacyl-sn-glycerol <=> UDP + 1,2-Diacyl-3-alpha-D-glucosyl-sn-glycerol (R10850, EC 2.4.1.337). Catalysed by 1,2-diacylglycerol 3-alpha-glucosyltransferase: EFA59_02370.
* alpha-Kojibiosyldiacylglycerol => Glycerophosphoglycoglycerolipid. Phosphatidylglycerol + alpha-Kojibiosyldiacylglycerol <=> 1,2-Diacyl-sn-glycerol + Glycerophosphoglycoglycerolipid (R10849, EC 2.7.8.20). Catalysed by lipoteichoic acid synthase: EFA59_00075, EFA59_02390.
* Glycerol <=> Glycerone. Glycerol + NAD+ <=> Glycerone + NADH + H+ (R01034, EC 1.1.1.6). Catalysed by glycerol dehydrogenase: EFA59_04245.
* Glycerone => Glycerone phosphate. Phosphoenolpyruvate + Glycerone <=> Pyruvate + Glycerone phosphate (R01012, EC 2.7.1.121). Catalysed by phosphoenolpyruvate---glycerone phosphotransferase subunit DhaK: dhaK (EFA59_01045); phosphoenolpyruvate---glycerone phosphotransferase subunit DhaL: dhaL (EFA59_01050); phosphoenolpyruvate---glycerone phosphotransferase subunit DhaM: dhaM (EFA59_01040).
* Acyl-[acyl-carrier protein] => Acyl phosphate. Acyl-[acyl-carrier protein] + Orthophosphate <=> Acyl phosphate + Acyl-carrier protein (R12240, EC 2.3.1.274). Catalysed by phosphate acyltransferase: plsX (EFA59_06215).

Name of this pathway: Glycerolipid metabolism - Weissella hellenica
KEGG pathway whe00561
Class: Metabolism > Lipid metabolism
